L-phenylalanine biosynthesis in Mycolicibacterium vaccae ATCC 25954

Class: Amino-acid biosynthesis. Proteins placed by automatic annotation (unreviewed entries).

Sub-pathway: phenylpyruvate from prephenate
Step 1 of 1: prephenate dehydratase (EC 4.2.1.51). Genes: MVAC_22690 (K0V503)
  prephenate + H(+) = 3-phenylpyruvate + CO2 + H2O [RHEA:21648]
